Purine nucleoside salvage in Modicisalibacter xianhensis

Class: Purine metabolism. Proteins placed by automatic annotation (unreviewed entries).

Member: purine-nucleoside phosphorylase (EC 2.4.2.1). Genes: SAMN04487959_104200 (A0A1I3A8U7)
  a purine D-ribonucleoside + phosphate = a purine nucleobase + alpha-D-ribose 1-phosphate [RHEA:19805]
